Molybdopterin biosynthesis in Megamonas hypermegale

Class: Cofactor biosynthesis. Proteins placed by automatic annotation (unreviewed entries).

Member: molybdopterin molybdotransferase (EC 2.10.1.1). Genes: moeA (SAMEA4364220_01630, A0A239TYC5)
  adenylyl-molybdopterin + molybdate = Mo-molybdopterin + AMP + H(+) [RHEA:35047]
Member: GTP 3',8-cyclase (EC 4.1.99.22). Genes: moaA_1 (SAMEA4364220_01629, A0A239TXM5)
  GTP + AH2 + S-adenosyl-L-methionine = (8S)-3',8-cyclo-7,8-dihydroguanosine 5'-triphosphate + 5'-deoxyadenosine + L-methionine + A + H(+) [RHEA:49576]
Member: cyclic pyranopterin monophosphate synthase (EC 4.6.1.17). Genes: moaC (SAMEA4364220_01619, A0A239TY71)
  (8S)-3',8-cyclo-7,8-dihydroguanosine 5'-triphosphate = cyclic pyranopterin phosphate + diphosphate [RHEA:49580]
